Organism: Martinezella multihospitum. Proteins placed by automatic annotation (unreviewed entries).

Sub-pathway: 2-hydroxy-3-oxosuccinate from L-tartrate
Step 1 of 1: D-malate dehydrogenase (decarboxylating) (EC 1.1.1.83); tartrate dehydrogenase (EC 1.1.1.93); tartrate decarboxylase (EC 4.1.1.73). Genes: GA0061103_4775 (A0A1C3W316)
  (R)-malate + NAD(+) = pyruvate + CO2 + NADH [RHEA:18365]
  (2R,3R)-tartrate + NAD(+) = 2-hydroxy-3-oxosuccinate + NADH + H(+) [RHEA:15209]
  (2R,3R)-tartrate + H(+) = (R)-glycerate + CO2 [RHEA:13317]
  tartrate + NAD(+) = 2-hydroxy-3-oxosuccinate + NADH + H(+) [RHEA:18853]
  (2R,3S)-tartrate + NAD(+) = 2-hydroxy-3-oxosuccinate + NADH + H(+) [RHEA:16457]

Pathway: tartrate degradation (carbohydrate acid metabolism) in Martinezella multihospitum.
